Clusters of the STRING functional association network
Organism: Laodelphax striatellus

Mixed, incl. TRAMP complex, and Palmitate: A0A482WH95 (Uncharacterized protein); A0A482WL57 (Endo/exonuclease/phosphatase domain-containing protein); A0A482WPU1 (FHA domain-containing protein); A0A482WSZ5 (Uncharacterized protein); A0A482X6H9 (Reverse transcriptase domain-containing protein); A0A482XB66 (Phospholipid scramblase); A0A482XCM3 (Uncharacterized protein); A0A482XE82 (Uncharacterized protein); A0A482XN82 (Phospholipid scramblase); A0A482XRY5 (Uncharacterized protein)
TRAMP complex, and Termination of RNA polymerase II transcription: A0A482WH95 (Uncharacterized protein); A0A482WPU1 (FHA domain-containing protein); A0A482XCM3 (Uncharacterized protein); A0A482XE82 (Uncharacterized protein); A0A482XRY5 (Uncharacterized protein)
Mixed, incl. SMN complex, and Von Willebrand factor A domain-containing protein 8: A0A482WEZ7 (Uncharacterized protein); A0A482WK79 (Uncharacterized protein); A0A482WL76 (Uncharacterized protein); A0A482WMG5 (Uncharacterized protein); A0A482WQA0 (Uncharacterized protein); A0A482WSJ9 (Uncharacterized protein); A0A482WV85 (Uncharacterized protein); A0A482WVX1 (Uncharacterized protein); A0A482WWJ5 (COMM domain-containing protein); A0A482WWL1 (KOG2701 domain-containing protein); A0A482WXD3 (UDENN domain-containing protein); A0A482WXZ6 (Uncharacterized protein); A0A482X0N7 (Uncharacterized protein); A0A482X1B8 (Uncharacterized protein); A0A482X1C8 (Uncharacterized protein); A0A482X1M1 (WD_REPEATS_REGION domain-containing protein); A0A482X1Q9 (VWFA domain-containing protein); A0A482X3J9 (Uncharacterized protein); A0A482X7Z7 (Tudor domain-containing protein); A0A482X8C4 (J domain-containing protein); A0A482X8S8 (COMM domain-containing protein); A0A482X933 (Uncharacterized protein); A0A482X954 (COMM domain-containing protein); A0A482X9I2 (Uncharacterized protein); A0A482XB17 (KOG2701 domain-containing protein); A0A482XC06 (Uncharacterized protein); A0A482XCB1 (Uncharacterized protein); A0A482XCS8 (COMM domain-containing protein); A0A482XEJ2 (Uncharacterized protein); A0A482XFA7 (Uncharacterized protein); A0A482XFJ4 (Uncharacterized protein); A0A482XGQ2 (Uncharacterized protein); A0A482XGT6 (Uncharacterized protein); A0A482XJX3 (Uncharacterized protein); A0A482XK40 (KH domain-containing protein); A0A482XKJ7 (Uncharacterized protein); A0A482XKP5 (Uncharacterized protein); A0A482XL90 (Myb-like domain-containing protein); A0A482XN21 (Gem-associated protein 2); A0A482XN76 (Uncharacterized protein); A0A482XNE3 (WD_REPEATS_REGION domain-containing protein); A0A482XP82 (COMM domain-containing protein); A0A482XPV4 (Uncharacterized protein); A0A482XQS0 (AAA_5 domain-containing protein); A0A482XTA0 (AAA_5 domain-containing protein); A0A482XW44 (Uncharacterized protein); A0A482XWB4 (Uncharacterized protein)
Mixed, incl. Von Willebrand factor A domain-containing protein 8, and COMM domain: A0A482WEZ7 (Uncharacterized protein); A0A482WK79 (Uncharacterized protein); A0A482WMG5 (Uncharacterized protein); A0A482WV85 (Uncharacterized protein); A0A482WVX1 (Uncharacterized protein); A0A482WWJ5 (COMM domain-containing protein); A0A482WWL1 (KOG2701 domain-containing protein); A0A482WXD3 (UDENN domain-containing protein); A0A482X1B8 (Uncharacterized protein); A0A482X1Q9 (VWFA domain-containing protein); A0A482X3J9 (Uncharacterized protein); A0A482X8C4 (J domain-containing protein); A0A482X8S8 (COMM domain-containing protein); A0A482X954 (COMM domain-containing protein); A0A482X9I2 (Uncharacterized protein); A0A482XB17 (KOG2701 domain-containing protein); A0A482XC06 (Uncharacterized protein); A0A482XCS8 (COMM domain-containing protein); A0A482XFA7 (Uncharacterized protein); A0A482XGQ2 (Uncharacterized protein); A0A482XJX3 (Uncharacterized protein); A0A482XK40 (KH domain-containing protein); A0A482XKJ7 (Uncharacterized protein); A0A482XKP5 (Uncharacterized protein); A0A482XN76 (Uncharacterized protein); A0A482XP82 (COMM domain-containing protein); A0A482XPV4 (Uncharacterized protein); A0A482XQS0 (AAA_5 domain-containing protein); A0A482XTA0 (AAA_5 domain-containing protein); A0A482XW44 (Uncharacterized protein); A0A482XWB4 (Uncharacterized protein)
Mixed, incl. Von Willebrand factor A domain-containing protein 8, and COMM domain: A0A482WK79 (Uncharacterized protein); A0A482WV85 (Uncharacterized protein); A0A482WVX1 (Uncharacterized protein); A0A482WWJ5 (COMM domain-containing protein); A0A482WWL1 (KOG2701 domain-containing protein); A0A482WXD3 (UDENN domain-containing protein); A0A482X1B8 (Uncharacterized protein); A0A482X1Q9 (VWFA domain-containing protein); A0A482X3J9 (Uncharacterized protein); A0A482X8S8 (COMM domain-containing protein); A0A482X954 (COMM domain-containing protein); A0A482X9I2 (Uncharacterized protein); A0A482XB17 (KOG2701 domain-containing protein); A0A482XCS8 (COMM domain-containing protein); A0A482XFA7 (Uncharacterized protein); A0A482XGQ2 (Uncharacterized protein); A0A482XJX3 (Uncharacterized protein); A0A482XKJ7 (Uncharacterized protein); A0A482XKP5 (Uncharacterized protein); A0A482XP82 (COMM domain-containing protein); A0A482XPV4 (Uncharacterized protein); A0A482XQS0 (AAA_5 domain-containing protein); A0A482XTA0 (AAA_5 domain-containing protein); A0A482XW44 (Uncharacterized protein); A0A482XWB4 (Uncharacterized protein)
Mixed, incl. COMM domain, and Regulation of ribosomal subunit export from nucleus: A0A482WK79 (Uncharacterized protein); A0A482WV85 (Uncharacterized protein); A0A482WVX1 (Uncharacterized protein); A0A482WWJ5 (COMM domain-containing protein); A0A482WWL1 (KOG2701 domain-containing protein); A0A482WXD3 (UDENN domain-containing protein); A0A482X1B8 (Uncharacterized protein); A0A482X1Q9 (VWFA domain-containing protein); A0A482X3J9 (Uncharacterized protein); A0A482X8S8 (COMM domain-containing protein); A0A482X954 (COMM domain-containing protein); A0A482X9I2 (Uncharacterized protein); A0A482XB17 (KOG2701 domain-containing protein); A0A482XCS8 (COMM domain-containing protein); A0A482XFA7 (Uncharacterized protein); A0A482XGQ2 (Uncharacterized protein); A0A482XP82 (COMM domain-containing protein); A0A482XPV4 (Uncharacterized protein); A0A482XW44 (Uncharacterized protein)
Mixed, incl. COMM domain, and CCDC93, coiled-coil domain: A0A482WK79 (Uncharacterized protein); A0A482WV85 (Uncharacterized protein); A0A482WWJ5 (COMM domain-containing protein); A0A482WXD3 (UDENN domain-containing protein); A0A482X3J9 (Uncharacterized protein); A0A482X8S8 (COMM domain-containing protein); A0A482X954 (COMM domain-containing protein); A0A482XB17 (KOG2701 domain-containing protein); A0A482XCS8 (COMM domain-containing protein); A0A482XP82 (COMM domain-containing protein); A0A482XW44 (Uncharacterized protein)
COMM domain, and Cullin family protein binding: A0A482WK79 (Uncharacterized protein); A0A482WWJ5 (COMM domain-containing protein); A0A482X3J9 (Uncharacterized protein); A0A482X8S8 (COMM domain-containing protein); A0A482XP82 (COMM domain-containing protein)
Von Willebrand factor A domain-containing protein 8: A0A482XJX3 (Uncharacterized protein); A0A482XKJ7 (Uncharacterized protein); A0A482XQS0 (AAA_5 domain-containing protein); A0A482XTA0 (AAA_5 domain-containing protein); A0A482XWB4 (Uncharacterized protein)
Mixed, incl. EF-hand domain, and Multicopper oxidase, copper-binding site: A0A482WIG7 (Uncharacterized protein); A0A482WZU4 (Uncharacterized protein); A0A482X9I9 (Uncharacterized protein); A0A482XST4 (Uncharacterized protein); A0A482XTB2 (Protein kinase domain-containing protein)
J-protein Zuotin/DnaJC2, and Satellite DNA binding: A0A482WEZ7 (Uncharacterized protein); A0A482WMG5 (Uncharacterized protein); A0A482X8C4 (J domain-containing protein); A0A482XC06 (Uncharacterized protein); A0A482XK40 (KH domain-containing protein); A0A482XN76 (Uncharacterized protein)
Mixed, incl. SMN complex, and Putative RNA methylase family UPF0020: A0A482WL76 (Uncharacterized protein); A0A482WQA0 (Uncharacterized protein); A0A482WSJ9 (Uncharacterized protein); A0A482WXZ6 (Uncharacterized protein); A0A482X0N7 (Uncharacterized protein); A0A482X1C8 (Uncharacterized protein); A0A482X1M1 (WD_REPEATS_REGION domain-containing protein); A0A482X7Z7 (Tudor domain-containing protein); A0A482X933 (Uncharacterized protein); A0A482XCB1 (Uncharacterized protein); A0A482XEJ2 (Uncharacterized protein); A0A482XFJ4 (Uncharacterized protein); A0A482XGT6 (Uncharacterized protein); A0A482XL90 (Myb-like domain-containing protein); A0A482XN21 (Gem-associated protein 2); A0A482XNE3 (WD_REPEATS_REGION domain-containing protein)
SMN complex, and Putative RNA methylase family UPF0020: A0A482WL76 (Uncharacterized protein); A0A482WXZ6 (Uncharacterized protein); A0A482X1C8 (Uncharacterized protein); A0A482X1M1 (WD_REPEATS_REGION domain-containing protein); A0A482X7Z7 (Tudor domain-containing protein); A0A482X933 (Uncharacterized protein); A0A482XCB1 (Uncharacterized protein); A0A482XGT6 (Uncharacterized protein); A0A482XL90 (Myb-like domain-containing protein); A0A482XN21 (Gem-associated protein 2); A0A482XNE3 (WD_REPEATS_REGION domain-containing protein)
SMN complex: A0A482WL76 (Uncharacterized protein); A0A482X7Z7 (Tudor domain-containing protein); A0A482XCB1 (Uncharacterized protein); A0A482XGT6 (Uncharacterized protein); A0A482XN21 (Gem-associated protein 2)
Mixed, incl. Cellular hexose transport, and XPG N-terminal domain: A0A482WKM0 (Smr domain-containing protein); A0A482WLB2 (MFS domain-containing protein); A0A482WMU4 (Uncharacterized protein); A0A482WNC8 (Uncharacterized protein); A0A482WPS2 (MFS domain-containing protein); A0A482WTV6 (MFS domain-containing protein); A0A482WTX7 (Uncharacterized protein); A0A482WUU0 (Uncharacterized protein); A0A482WVE5 (Uncharacterized protein); A0A482WW52 (Uncharacterized protein); A0A482X1Y4 (Ig-like domain-containing protein); A0A482X2U1 (Uncharacterized protein); A0A482X8J9 (Uncharacterized protein); A0A482X9M4 (Calpain catalytic domain-containing protein); A0A482X9Q7 (Uncharacterized protein); A0A482XBD3 (MFS domain-containing protein); A0A482XE43 (DUF4773 domain-containing protein); A0A482XHN6 (Uncharacterized protein); A0A482XRD6 (Uncharacterized protein); A0A482XT20 (Uncharacterized protein); A0A482XT59 (Uncharacterized protein)
Mostly uncharacterized, incl. XPG N-terminal domain, and DMRTA motif: A0A482WKM0 (Smr domain-containing protein); A0A482WLB2 (MFS domain-containing protein); A0A482WMU4 (Uncharacterized protein); A0A482WNC8 (Uncharacterized protein); A0A482WPS2 (MFS domain-containing protein); A0A482WTV6 (MFS domain-containing protein); A0A482WTX7 (Uncharacterized protein); A0A482WUU0 (Uncharacterized protein); A0A482X1Y4 (Ig-like domain-containing protein); A0A482X9M4 (Calpain catalytic domain-containing protein); A0A482X9Q7 (Uncharacterized protein); A0A482XBD3 (MFS domain-containing protein); A0A482XE43 (DUF4773 domain-containing protein); A0A482XHN6 (Uncharacterized protein); A0A482XRD6 (Uncharacterized protein)
Mixed, incl. Domain of unknown function DUF4773, and Sugar transporter ERD6/Tret1-like: A0A482WLB2 (MFS domain-containing protein); A0A482WPS2 (MFS domain-containing protein); A0A482WTV6 (MFS domain-containing protein); A0A482WUU0 (Uncharacterized protein); A0A482X1Y4 (Ig-like domain-containing protein); A0A482XBD3 (MFS domain-containing protein); A0A482XE43 (DUF4773 domain-containing protein); A0A482XHN6 (Uncharacterized protein)
Mixed, incl. XPG N-terminal domain, and DMRTA motif: A0A482WKM0 (Smr domain-containing protein); A0A482WMU4 (Uncharacterized protein); A0A482WNC8 (Uncharacterized protein); A0A482WTX7 (Uncharacterized protein); A0A482X9M4 (Calpain catalytic domain-containing protein); A0A482X9Q7 (Uncharacterized protein); A0A482XRD6 (Uncharacterized protein)
Melanin biosynthetic process from tyrosine, and XPG N-terminal domain: A0A482WV39 (Uncharacterized protein); A0A482X034 (Uncharacterized protein); A0A482X126 (Ig-like domain-containing protein); A0A482XLP0 (Uncharacterized protein); A0A482XLR0 (Uncharacterized protein)
Structural constituent of cuticle, and Cuticle: A0A482WEZ5 (Uncharacterized protein); A0A482WRT3 (Uncharacterized protein); A0A482X0U7 (C2H2-type domain-containing protein); A0A482XPU6 (Uncharacterized protein); A0A482XQH5 (Uncharacterized protein)
Major facilitator, sugar transporter-like: A0A482WGL8 (MFS domain-containing protein); A0A482WJM7 (MFS domain-containing protein); A0A482WK78 (MFS domain-containing protein); A0A482WKW2 (MFS domain-containing protein); A0A482WM68 (MFS domain-containing protein); A0A482WMN5 (Uncharacterized protein); A0A482WN92 (MFS domain-containing protein); A0A482WPN3 (Ig-like domain-containing protein); A0A482WQB9 (MFS domain-containing protein); A0A482WQN1 (MFS domain-containing protein); A0A482WRN0 (MFS domain-containing protein); A0A482WRW1 (MFS domain-containing protein); A0A482WS17 (MFS domain-containing protein); A0A482WSQ5 (MFS domain-containing protein); A0A482WTP1 (MFS domain-containing protein); A0A482WTR7 (MFS domain-containing protein); A0A482WU91 (MFS domain-containing protein); A0A482WWS0 (MFS domain-containing protein); A0A482WXF8 (Uncharacterized protein); A0A482WXU6 (MFS domain-containing protein); A0A482X0H7 (MFS domain-containing protein); A0A482X0N2 (MFS domain-containing protein); A0A482X0T7 (MFS domain-containing protein); A0A482X1R0 (MFS domain-containing protein); A0A482X1T4 (Uncharacterized protein); A0A482X1T5 (MFS domain-containing protein); A0A482X2A0 (MFS domain-containing protein); A0A482X328 (MFS domain-containing protein); A0A482X6R3 (Uncharacterized protein); A0A482X6Z7 (MFS domain-containing protein); A0A482X7P6 (Uncharacterized protein); A0A482X7X2 (J domain-containing protein); A0A482X830 (MFS domain-containing protein); A0A482X8N4 (MFS domain-containing protein); A0A482X919 (MFS domain-containing protein); A0A482X925 (MFS domain-containing protein); A0A482X940 (MFS domain-containing protein); A0A482X9L3 (MFS domain-containing protein); A0A482XCG3 (MFS domain-containing protein); A0A482XCL5 (MFS domain-containing protein); A0A482XCM8 (MFS domain-containing protein); A0A482XDD3 (MFS domain-containing protein); A0A482XDH8 (MFS domain-containing protein); A0A482XDL5 (MFS domain-containing protein); A0A482XEZ5 (Uncharacterized protein); A0A482XGY7 (MFS domain-containing protein); A0A482XH15 (MFS domain-containing protein); A0A482XHE3 (MFS domain-containing protein); A0A482XIN1 (MFS domain-containing protein); A0A482XIT5 (MFS domain-containing protein); A0A482XJW1 (MFS domain-containing protein); A0A482XKB3 (MFS domain-containing protein); A0A482XLD1 (MFS domain-containing protein); A0A482XLS7 (MFS domain-containing protein); A0A482XLY7 (MFS domain-containing protein); A0A482XMI6 (MFS domain-containing protein); A0A482XMK9 (MFS domain-containing protein); A0A482XN86 (MFS domain-containing protein); A0A482XPL7 (MFS domain-containing protein); A0A482XX41 (Uncharacterized protein)
Major facilitator, sugar transporter-like: A0A482WGL8 (MFS domain-containing protein); A0A482WJM7 (MFS domain-containing protein); A0A482WK78 (MFS domain-containing protein); A0A482WKW2 (MFS domain-containing protein); A0A482WM68 (MFS domain-containing protein); A0A482WMN5 (Uncharacterized protein); A0A482WN92 (MFS domain-containing protein); A0A482WPN3 (Ig-like domain-containing protein); A0A482WQB9 (MFS domain-containing protein); A0A482WQN1 (MFS domain-containing protein); A0A482WRN0 (MFS domain-containing protein); A0A482WRW1 (MFS domain-containing protein); A0A482WS17 (MFS domain-containing protein); A0A482WSQ5 (MFS domain-containing protein); A0A482WTP1 (MFS domain-containing protein); A0A482WWS0 (MFS domain-containing protein); A0A482WXU6 (MFS domain-containing protein); A0A482X0H7 (MFS domain-containing protein); A0A482X0N2 (MFS domain-containing protein); A0A482X0T7 (MFS domain-containing protein); A0A482X1R0 (MFS domain-containing protein); A0A482X1T4 (Uncharacterized protein); A0A482X1T5 (MFS domain-containing protein); A0A482X2A0 (MFS domain-containing protein); A0A482X328 (MFS domain-containing protein); A0A482X6R3 (Uncharacterized protein); A0A482X6Z7 (MFS domain-containing protein); A0A482X7P6 (Uncharacterized protein); A0A482X7X2 (J domain-containing protein); A0A482X830 (MFS domain-containing protein); A0A482X8N4 (MFS domain-containing protein); A0A482X919 (MFS domain-containing protein); A0A482X925 (MFS domain-containing protein); A0A482X940 (MFS domain-containing protein); A0A482X9L3 (MFS domain-containing protein); A0A482XCG3 (MFS domain-containing protein); A0A482XCL5 (MFS domain-containing protein); A0A482XCM8 (MFS domain-containing protein); A0A482XDH8 (MFS domain-containing protein); A0A482XDL5 (MFS domain-containing protein); A0A482XEZ5 (Uncharacterized protein); A0A482XGY7 (MFS domain-containing protein); A0A482XH15 (MFS domain-containing protein); A0A482XHE3 (MFS domain-containing protein); A0A482XIN1 (MFS domain-containing protein); A0A482XIT5 (MFS domain-containing protein); A0A482XJW1 (MFS domain-containing protein); A0A482XLD1 (MFS domain-containing protein); A0A482XLS7 (MFS domain-containing protein); A0A482XLY7 (MFS domain-containing protein); A0A482XMI6 (MFS domain-containing protein); A0A482XMK9 (MFS domain-containing protein); A0A482XN86 (MFS domain-containing protein); A0A482XPL7 (MFS domain-containing protein); A0A482XX41 (Uncharacterized protein)
Major facilitator, sugar transporter-like: A0A482WGL8 (MFS domain-containing protein); A0A482WJM7 (MFS domain-containing protein); A0A482WK78 (MFS domain-containing protein); A0A482WKW2 (MFS domain-containing protein); A0A482WM68 (MFS domain-containing protein); A0A482WMN5 (Uncharacterized protein); A0A482WN92 (MFS domain-containing protein); A0A482WQB9 (MFS domain-containing protein); A0A482WQN1 (MFS domain-containing protein); A0A482WRN0 (MFS domain-containing protein); A0A482WRW1 (MFS domain-containing protein); A0A482WS17 (MFS domain-containing protein); A0A482WSQ5 (MFS domain-containing protein); A0A482WWS0 (MFS domain-containing protein); A0A482WXU6 (MFS domain-containing protein); A0A482X0H7 (MFS domain-containing protein); A0A482X0N2 (MFS domain-containing protein); A0A482X0T7 (MFS domain-containing protein); A0A482X1R0 (MFS domain-containing protein); A0A482X1T5 (MFS domain-containing protein); A0A482X2A0 (MFS domain-containing protein); A0A482X328 (MFS domain-containing protein); A0A482X6R3 (Uncharacterized protein); A0A482X6Z7 (MFS domain-containing protein); A0A482X7P6 (Uncharacterized protein); A0A482X7X2 (J domain-containing protein); A0A482X830 (MFS domain-containing protein); A0A482X8N4 (MFS domain-containing protein); A0A482X919 (MFS domain-containing protein); A0A482X925 (MFS domain-containing protein); A0A482X940 (MFS domain-containing protein); A0A482XCG3 (MFS domain-containing protein); A0A482XCM8 (MFS domain-containing protein); A0A482XDH8 (MFS domain-containing protein); A0A482XDL5 (MFS domain-containing protein); A0A482XEZ5 (Uncharacterized protein); A0A482XGY7 (MFS domain-containing protein); A0A482XH15 (MFS domain-containing protein); A0A482XHE3 (MFS domain-containing protein); A0A482XIN1 (MFS domain-containing protein); A0A482XIT5 (MFS domain-containing protein); A0A482XJW1 (MFS domain-containing protein); A0A482XLD1 (MFS domain-containing protein); A0A482XLS7 (MFS domain-containing protein); A0A482XLY7 (MFS domain-containing protein); A0A482XMI6 (MFS domain-containing protein); A0A482XMK9 (MFS domain-containing protein); A0A482XN86 (MFS domain-containing protein); A0A482XPL7 (MFS domain-containing protein); A0A482XX41 (Uncharacterized protein)
Major facilitator, sugar transporter-like: A0A482WGL8 (MFS domain-containing protein); A0A482WJM7 (MFS domain-containing protein); A0A482WK78 (MFS domain-containing protein); A0A482WKW2 (MFS domain-containing protein); A0A482WM68 (MFS domain-containing protein); A0A482WMN5 (Uncharacterized protein); A0A482WQB9 (MFS domain-containing protein); A0A482WQN1 (MFS domain-containing protein); A0A482WRN0 (MFS domain-containing protein); A0A482WRW1 (MFS domain-containing protein); A0A482WS17 (MFS domain-containing protein); A0A482WSQ5 (MFS domain-containing protein); A0A482WWS0 (MFS domain-containing protein); A0A482WXU6 (MFS domain-containing protein); A0A482X0N2 (MFS domain-containing protein); A0A482X0T7 (MFS domain-containing protein); A0A482X1R0 (MFS domain-containing protein); A0A482X1T5 (MFS domain-containing protein); A0A482X2A0 (MFS domain-containing protein); A0A482X6Z7 (MFS domain-containing protein); A0A482X7P6 (Uncharacterized protein); A0A482X7X2 (J domain-containing protein); A0A482X830 (MFS domain-containing protein); A0A482X8N4 (MFS domain-containing protein); A0A482X919 (MFS domain-containing protein); A0A482X925 (MFS domain-containing protein); A0A482XCG3 (MFS domain-containing protein); A0A482XCM8 (MFS domain-containing protein); A0A482XDH8 (MFS domain-containing protein); A0A482XDL5 (MFS domain-containing protein); A0A482XEZ5 (Uncharacterized protein); A0A482XGY7 (MFS domain-containing protein); A0A482XH15 (MFS domain-containing protein); A0A482XHE3 (MFS domain-containing protein); A0A482XIN1 (MFS domain-containing protein); A0A482XIT5 (MFS domain-containing protein); A0A482XJW1 (MFS domain-containing protein); A0A482XLD1 (MFS domain-containing protein); A0A482XLS7 (MFS domain-containing protein); A0A482XLY7 (MFS domain-containing protein); A0A482XMI6 (MFS domain-containing protein); A0A482XMK9 (MFS domain-containing protein); A0A482XPL7 (MFS domain-containing protein); A0A482XX41 (Uncharacterized protein)
Major facilitator, sugar transporter-like: A0A482WGL8 (MFS domain-containing protein); A0A482WJM7 (MFS domain-containing protein); A0A482WK78 (MFS domain-containing protein); A0A482WKW2 (MFS domain-containing protein); A0A482WM68 (MFS domain-containing protein); A0A482WQB9 (MFS domain-containing protein); A0A482WQN1 (MFS domain-containing protein); A0A482WRN0 (MFS domain-containing protein); A0A482WRW1 (MFS domain-containing protein); A0A482WS17 (MFS domain-containing protein); A0A482WWS0 (MFS domain-containing protein); A0A482WXU6 (MFS domain-containing protein); A0A482X0N2 (MFS domain-containing protein); A0A482X1T5 (MFS domain-containing protein); A0A482X2A0 (MFS domain-containing protein); A0A482X6Z7 (MFS domain-containing protein); A0A482X7X2 (J domain-containing protein); A0A482X830 (MFS domain-containing protein); A0A482X8N4 (MFS domain-containing protein); A0A482X919 (MFS domain-containing protein); A0A482X925 (MFS domain-containing protein); A0A482XCG3 (MFS domain-containing protein); A0A482XDH8 (MFS domain-containing protein); A0A482XDL5 (MFS domain-containing protein); A0A482XGY7 (MFS domain-containing protein); A0A482XIN1 (MFS domain-containing protein); A0A482XIT5 (MFS domain-containing protein); A0A482XJW1 (MFS domain-containing protein); A0A482XLS7 (MFS domain-containing protein); A0A482XLY7 (MFS domain-containing protein); A0A482XMI6 (MFS domain-containing protein); A0A482XMK9 (MFS domain-containing protein); A0A482XPL7 (MFS domain-containing protein); A0A482XX41 (Uncharacterized protein)
Major facilitator, sugar transporter-like: A0A482WGL8 (MFS domain-containing protein); A0A482WJM7 (MFS domain-containing protein); A0A482WK78 (MFS domain-containing protein); A0A482WKW2 (MFS domain-containing protein); A0A482WM68 (MFS domain-containing protein); A0A482WQB9 (MFS domain-containing protein); A0A482WRN0 (MFS domain-containing protein); A0A482WRW1 (MFS domain-containing protein); A0A482WS17 (MFS domain-containing protein); A0A482WWS0 (MFS domain-containing protein); A0A482WXU6 (MFS domain-containing protein); A0A482X0N2 (MFS domain-containing protein); A0A482X1T5 (MFS domain-containing protein); A0A482X6Z7 (MFS domain-containing protein); A0A482X8N4 (MFS domain-containing protein); A0A482X919 (MFS domain-containing protein); A0A482X925 (MFS domain-containing protein); A0A482XCG3 (MFS domain-containing protein); A0A482XDH8 (MFS domain-containing protein); A0A482XDL5 (MFS domain-containing protein); A0A482XGY7 (MFS domain-containing protein); A0A482XIN1 (MFS domain-containing protein); A0A482XIT5 (MFS domain-containing protein); A0A482XJW1 (MFS domain-containing protein); A0A482XLS7 (MFS domain-containing protein); A0A482XLY7 (MFS domain-containing protein); A0A482XMI6 (MFS domain-containing protein); A0A482XPL7 (MFS domain-containing protein)
